Organism: Quercus lobata
Source: MapMan bin assignment (PLAZA 5.0)

Component TAF6 (1):
- TAFII59 (TATA BOX ASSOCIATED FACTOR II 59)

Component TAF9 (1):
TAFII21

Component TAF10 (3):
LOC115986100 QL02p017669 QL12p013723

Component TAF12 (2):
EER4, TAF12

MapMan bin: RNA biosynthesis > RNA polymerase II-dependent transcription > transcription co-activation > TAF module shared with SAGA/TFIId complexes
Identifier: 15.3.4.1
Parent bin: RNA biosynthesis > RNA polymerase II-dependent transcription > transcription co-activation
Child terms with annotated genes: RNA biosynthesis > RNA polymerase II-dependent transcription > transcription co-activation > TAF module shared with SAGA/TFIId complexes > component TAF6 (1); RNA biosynthesis > RNA polymerase II-dependent transcription > transcription co-activation > TAF module shared with SAGA/TFIId complexes > component TAF9 (1); RNA biosynthesis > RNA polymerase II-dependent transcription > transcription co-activation > TAF module shared with SAGA/TFIId complexes > component TAF10 (3); RNA biosynthesis > RNA polymerase II-dependent transcription > transcription co-activation > TAF module shared with SAGA/TFIId complexes > component TAF12 (2)
